Organism: Candidatus Neomicrothrix parvicella RN1. Proteins placed by automatic annotation (unreviewed entries).

Sub-pathway: AMP from ADP
Step 1 of 1: adenylate kinase (EC 2.7.4.3). Genes: adk (BN381_450076, R4Z267)
  AMP + ATP = 2 ADP [RHEA:12973]

Pathway: AMP biosynthesis via salvage pathway (purine metabolism) in Candidatus Neomicrothrix parvicella RN1.
